# Glycerolipid metabolism - Candidatus Wolfebacteria bacterium GW2011_GWB1_47_1
KEGG pathway pwo00561
Organism: Candidatus Wolfebacteria bacterium GW2011_GWB1_47_1 (Prokaryotes > Bacteria > Bacteria incertae sedis > Bacteria candidate phyla)
The steps and any description are KEGG's general ones. This genome's genes are matched to them by orthology.
Only part of this genome's gene assignments is listed here.
Class: Metabolism > Lipid metabolism

Reactions:
* D-Glycerate => 2-Phospho-D-glycerate. D-Glycerate + ATP <=> 2-Phospho-D-glycerate + ADP (R08572, EC 2.7.1.165). Catalysed by glycerate 2-kinase: UX70_C0001G1028.
